Nicotinate and nicotinamide metabolism - Kaistella jeonii
KEGG pathway cjg00760
Organism: Kaistella jeonii (Prokaryotes > Bacteria > Bacteroidota > Kaistella)
Projected from a reference pathway through KEGG orthologs, so not all of it need apply to this organism.
Class: Metabolism > Metabolism of cofactors and vitamins

[NAD biosynthesis, aspartate => quinolinate => NAD (module M00115, complete in this genome)]
Step 1: L-Aspartate => Iminoaspartate. L-Aspartate + Oxygen <=> Iminoaspartate + Hydrogen peroxide (R00481, EC 1.4.3.16). Catalysed by L-aspartate oxidase: nadB (NCTC13459_01845).
Step 2: Iminoaspartate => Quinolinate. Quinolinate + 2 H2O + Orthophosphate <=> Iminoaspartate + Glycerone phosphate (R04292, EC 2.5.1.72). Catalysed by quinolinate synthase: nadA (NCTC13459_02634).
Step 3: Quinolinate => Nicotinate D-ribonucleotide. Nicotinate D-ribonucleotide + Diphosphate + CO2 <=> Quinolinate + 5-Phospho-alpha-D-ribose 1-diphosphate (R03348, EC 2.4.2.19). Catalysed by nicotinate-nucleotide pyrophosphorylase (carboxylating): nadC (NCTC13459_01847).
Step 4: Nicotinate D-ribonucleotide <=> Deamino-NAD+. ATP + Nicotinate D-ribonucleotide <=> Diphosphate + Deamino-NAD+ (R03005, EC 2.7.7.18). Catalysed by nicotinate-nucleotide adenylyltransferase: nadD (NCTC13459_01728).
Step 5: Deamino-NAD+ => NAD+. ATP + Deamino-NAD+ + Ammonia <=> AMP + Diphosphate + NAD+ (R00189, EC 6.3.1.5). Catalysed by NAD+ synthase: nadE (NCTC13459_01303).

[Further reactions]
- Succinate semialdehyde => Succinate. Succinate semialdehyde + NAD+ + H2O <=> Succinate + NADH + H+ (R00713, EC 1.2.1.16). Catalysed by succinate-semialdehyde dehydrogenase / glutarate-semialdehyde dehydrogenase: gabD1 (NCTC13459_01350).
- Succinate semialdehyde => Succinate. Succinate semialdehyde + NADP+ + H2O <=> Succinate + NADPH + H+ (R00714, EC 1.2.1.16, 1.2.1.79). Catalysed by succinate-semialdehyde dehydrogenase / glutarate-semialdehyde dehydrogenase: gabD1.
- Nicotinate D-ribonucleotide <=> Nicotinate. Nicotinate D-ribonucleotide + Diphosphate + ADP + Orthophosphate <=> Nicotinate + 5-Phospho-alpha-D-ribose 1-diphosphate + ATP + H2O + H+ (R01724, EC 6.3.4.21). Catalysed by nicotinate phosphoribosyltransferase: pncB2 (NCTC13459_01641).
- Nicotinate D-ribonucleotide => Nicotinate D-ribonucleoside. Nicotinate D-ribonucleotide + H2O <=> Nicotinate D-ribonucleoside + Orthophosphate (R03346, EC 3.1.3.5). Catalysed by 5'-nucleotidase: yfkN_2 (NCTC13459_02909); 5'/3'-nucleotidase: surE (NCTC13459_02070).
- Nicotinate D-ribonucleoside <=> Nicotinate. Nicotinate D-ribonucleoside + Orthophosphate <=> Nicotinate + alpha-D-Ribose 1-phosphate + H+ (R02295, EC 2.4.2.1). Catalysed by purine-nucleoside phosphorylase: punA (NCTC13459_01520); purine-nucleoside phosphorylase: deoD (NCTC13459_02407).
- Nicotinamide => Nicotinate. Nicotinamide + H2O <=> Nicotinate + Ammonia (R01268, EC 3.5.1.19). Catalysed by nicotinamidase/pyrazinamidase: NCTC13459_00754.
- Nicotinamide D-ribonucleotide <=> NAD+. ATP + Nicotinamide D-ribonucleotide <=> Diphosphate + NAD+ (R00137, EC 2.7.7.18). Catalysed by nicotinate-nucleotide adenylyltransferase: nadD.
- NAD+ => NADP+. ATP + NAD+ <=> ADP + NADP+ (R00104, EC 2.7.1.23). Catalysed by NAD+ kinase: ppnK (NCTC13459_01959).
- NAD+ => Nicotinamide. NAD+ + Histone N6-acetyl-L-lysine + H2O <=> Nicotinamide + Histone-L-lysine + O-Acetyl-ADP-ribose + H+ (R10633, EC 2.3.1.286). Catalysed by NAD-dependent protein deacetylase/lipoamidase: cobB (NCTC13459_00662).
- NAD+ => Nicotinamide. NAD+ + Protein N6-acetyl-L-lysine + H2O <=> Nicotinamide + Protein lysine + O-Acetyl-ADP-ribose + H+ (R10634, EC 2.3.1.286). Catalysed by NAD-dependent protein deacetylase/lipoamidase: cobB.
- Nicotinamide D-ribonucleotide => Nicotinamide-beta-riboside. Nicotinamide D-ribonucleotide + H2O <=> Nicotinamide-beta-riboside + Orthophosphate (R02323, EC 3.1.3.5). Catalysed by 5'-nucleotidase: yfkN_2; 5'/3'-nucleotidase: surE.
- Nicotinamide-beta-riboside <=> Nicotinamide. Nicotinamide-beta-riboside + Orthophosphate <=> Nicotinamide + alpha-D-Ribose 1-phosphate (R02294, EC 2.4.2.1). Catalysed by purine-nucleoside phosphorylase: punA; purine-nucleoside phosphorylase: deoD.

[Modules complete in this genome]
- NAD biosynthesis, aspartate => quinolinate => NAD (M00115)
